ubiquinol-10 biosynthesis (eukaryotic) in Paragemmobacter aquarius
Subsystem of Gemmobacter-aquarius (paromita98/RECONSTRUCTION-OF-GENOME-SCALE-METABOLIC-MODEL), a genome-scale metabolic model of Paragemmobacter aquarius. It holds 14 reactions and 3 genes.

- S-Adenosyl-L-methionine + 3-Hexaprenyl-4,5-dihydroxybenzoate <=> H+ + S-Adenosyl-homocysteine + 3-Hexaprenyl-4-hydroxy-5-methoxybenzoate in the cytosol. S-adenosyl-L-methionine:3-hexaprenyl-4,5-dihydroxylate O-methyltransferase (EC 2.1.1.114), encoded by NZ_CP028918_1_3451261_3452001.
- S-Adenosyl-L-methionine + 3-Demethylubiquinone-9 <=> S-Adenosyl-homocysteine + Ubiquinone-9 in the cytosol. S-adenosyl-L-methionine:2-nonaprenyl-3-methyl-5-hydroxy-6-methoxy-1,4-benzoquinone 3-O-methyltransferase (EC 2.1.1.64), encoded by NZ_CP028918_1_3451282_3451992.
- S-Adenosyl-L-methionine + 2-Octaprenyl-3-methyl-5-hydroxy-6-methoxy-1,4-benzoquinol <=> H+ + S-Adenosyl-homocysteine + Ubiquinol-8 in the cytosol. 5-demethylubiquinone-8 methyltransferase (EC 2.1.1.64), encoded by NZ_CP028918_1_3451282_3451992.
- S-Adenosyl-L-methionine + 2-Octaprenyl-3-methyl-5-hydroxy-6-methoxy-1,4-benzoquinone <=> H+ + S-Adenosyl-homocysteine + Ubiquinone-8 in the cytosol. 3-demethylubiquinone-9 3-o-methyltransferase (EC 2.1.1.64), encoded by NZ_CP028918_1_3451282_3451992.
- S-Adenosyl-L-methionine + 2-Hexaprenyl-3-methyl-5-hydroxy-6-methoxy-1,4-benzoquinone <=> S-Adenosyl-homocysteine + Ubiquinone-6 in the cytosol. S-adenosyl-L-methionine:2-hexaprenyl-3-methyl-5-hydroxy-6-methoxy-1,4-benzoquinone 3-O-methyltransferase (EC 2.1.1.114), encoded by NZ_CP028918_1_3451261_3452001.
- S-Adenosyl-L-methionine + 3-Polyprenyl-4,5-dihydroxybenzoate <=> H+ + S-Adenosyl-homocysteine + 3-Polyprenyl-4-hydroxy-5-methoxybenzoate in the cytosol. S-adenosyl-L-methionine:3-Polyprenyl-4,5-dihydroxylate5-O-methyltransferase (EC 2.1.1.114), encoded by NZ_CP028918_1_3451261_3452001.
- S-Adenosyl-L-methionine + 2-Polyprenyl-3-methyl-5-hydroxy-6-methoxy-1,4-benzoquinone <=> H+ + S-Adenosyl-homocysteine + Q in the cytosol. R08781 (EC 2.1.1.64), encoded by NZ_CP028918_1_3451282_3451992.
- S-Adenosyl-L-methionine + 2-Hexaprenyl-6-methoxy-1,4-benzoquinone => H+ + S-Adenosyl-homocysteine + 2-Hexaprenyl-3-methyl-6-methoxy-1,4-benzoquinone in the cytosol. rxn03391 (EC 2.1.1.201), encoded by NZ_CP028918_1_3691694_3690951.
- S-Adenosyl-L-methionine + 2-Octaprenyl-6-methoxy-1,4-benzoquinone => H+ + S-Adenosyl-homocysteine + 2-Octaprenyl-3-methyl-6-methoxy-1,4-benzoquinone in the cytosol. rxn03397_c0 (EC 2.1.1.201), encoded by NZ_CP028918_1_3691694_3690951.
- 4-Hydroxybenzoate + all-trans-Hexaprenyl diphosphate => PPi + H+ + 3-Hexaprenyl-4-hydroxybenzoate in the cytosol. rxn03894 (EC 2.5.1.39), no gene assigned.
- 4-Hydroxybenzoate + Solanesyl diphosphate => PPi + H+ + Nonaprenyl-4-hydroxybenzoate in the cytosol. solanesyl-diphosphate:4-hydroxybenzoate nonaprenyltransferase (EC 2.5.1.39), no gene assigned.
- S-Adenosyl-L-methionine + 2-Octaprenyl-6-methoxy-1,4-benzoquinol => H+ + S-Adenosyl-homocysteine + 2-Octaprenyl3-methyl-6-methoxy- 1,4-benzoquinol in the cytosol. 2-Octaprenyl-6-methoxy-benzoquinol methylase (EC 2.1.1.201), encoded by NZ_CP028918_1_3691694_3690951.
- 7 Isopentenyldiphosphate + Farnesyldiphosphate => 7 PPi + 7 H+ + all trans Decaprenyl diphosphate in the cytosol. (2E,6E)-farnesyl-diphosphate:isopentenyl-diphosphate farnesyltranstransferase (adding 7 isopentenyl units) (EC 2.5.1.91), no gene assigned.
- S-Adenosyl-L-methionine + 2-Polyprenyl-6-methoxy-1,4-benzoquinone => H+ + S-Adenosyl-homocysteine + 2-Polyprenyl-3-methyl-6-methoxy-1,4-benzoquinone in the cytosol. R08774 (EC 2.1.1.201), encoded by NZ_CP028918_1_3691694_3690951.